Pathway: Protein export - Photobacterium sp. CCB-ST2H9
KEGG pathway phot03060
Organism: Photobacterium sp. CCB-ST2H9 (Prokaryotes > Bacteria > other Gammaproteobacteria > Photobacterium)
Derived from the reference map by orthology, which does not show that the pathway is active here.
Only part of this genome's gene assignments is listed here.
Class: Genetic Information Processing > Folding, sorting and degradation

Genes:
- ffs (L4174_004775): signal recognition particle 4.5S RNA [K01983]
- secA (L4174_002060): preprotein translocase subunit SecA [K03070; EC 7.4.2.8]
- secB (L4174_001025): preprotein translocase subunit SecB [K03071]
- secE (L4174_015560): preprotein translocase subunit SecE [K03073]
- secF (L4174_012570): preprotein translocase subunit SecF [K03074]
- secF (L4174_017815): preprotein translocase subunit SecF [K03074]
- secG (L4174_013175): preprotein translocase subunit SecG [K03075]
- secY (L4174_001560): preprotein translocase subunit SecY [K03076]
- lepB (L4174_002640): (GenBank) signal peptidase I [K03100; EC 3.4.21.89]
- lepB (L4174_022090): (GenBank) signal peptidase I [K03100; EC 3.4.21.89]
- lspA (L4174_013265): (GenBank) signal peptidase II [K03101; EC 3.4.23.36]
- ffh (L4174_002870): signal recognition particle subunit SRP54 [K03106; EC 3.6.5.4]
- ftsY (L4174_000590): fused signal recognition particle receptor [K03110]
- tatA (L4174_016095): sec-independent protein translocase protein TatA [K03116]
- tatB (L4174_016090): sec-independent protein translocase protein TatB [K03117]
- tatC (L4174_016085): sec-independent protein translocase protein TatC [K03118]
- yajC (L4174_012580): preprotein translocase subunit YajC [K03210]
- yidC (L4174_016485): YidC/Oxa1 family membrane protein insertase [K03217]
